Cholesterol biosynthesis

Organism: Saccharomyces cerevisiae
Source: Reactome R-SCE-191273; GO: cholesterol biosynthetic process (GO:0006695)

Inferred computationally, by protein orthology, from the curated human pathway; names of forms and residue numbers follow that pathway's proteins.

PMID: 12668600, 3524618, 11969204, 1390320, 16054061

Part of: Metabolism of steroids
Child pathways:
- Cholesterol biosynthesis via desmosterol (Bloch pathway)
- Lanosterol biosynthesis
- Zymostenol biosynthesis via lathosterol (Kandutsch-Russell pathway)

Steps:

Reaction 1: ARV1 transports CHOL from ER membrane to plasma membrane
Reaction: CHOL [endoplasmic reticulum membrane] => CHOL [plasma membrane]
Enzyme or catalyst: ARV1 [endoplasmic reticulum membrane], sterol transfer activity
Where:
  CHOL = cholesterol
PMID: 11063737, 12145310

Genes (sub-pathways included) (16): ARV1, BTS1, ERG1, ERG11, ERG12, ERG13, ERG20, ERG24, ERG25, ERG26, ERG3, ERG7, ERG9, HMG1, IDI1, MVD1